CDP-diacylglycerol biosynthesis in Vittaforma corneae ATCC 50505

Class: Phospholipid metabolism. Proteins placed by automatic annotation (unreviewed entries).

Sub-pathway: CDP-diacylglycerol from sn-glycerol 3-phosphate
Step 3 of 3: phosphatidate cytidylyltransferase (EC 2.7.7.41). Genes: VICG_00593 (L2GPE8)
  a 1,2-diacyl-sn-glycero-3-phosphate + CTP + H(+) = a CDP-1,2-diacyl-sn-glycerol + diphosphate [RHEA:16229]
